A KEGG organism pathway
Organism: Thiohalobacter sp. COW1 (Prokaryotes > Bacteria > other Gammaproteobacteria > Thiohalobacter)
Derived from the reference map by orthology, which does not show that the pathway is active here.
Only part of this genome's gene assignments is listed here.

Reaction sequence 1:
1. 5-Phospho-alpha-D-ribose 1-diphosphate <=> 1-(5-Phospho-D-ribosyl)-ATP. 1-(5-Phospho-D-ribosyl)-ATP + Diphosphate <=> ATP + 5-Phospho-alpha-D-ribose 1-diphosphate (R01071, EC 2.4.2.17). Catalysed by ATP phosphoribosyltransferase: hisG (TspCOW1_16230); ATP phosphoribosyltransferase regulatory subunit: hisZ (TspCOW1_33160).
2. 1-(5-Phospho-D-ribosyl)-ATP => Phosphoribosyl-AMP. 1-(5-Phospho-D-ribosyl)-ATP + H2O <=> Phosphoribosyl-AMP + Diphosphate (R04035, EC 3.6.1.31). Catalysed by phosphoribosyl-ATP pyrophosphohydrolase: hisE (TspCOW1_23600).
3. Phosphoribosyl-AMP => 5-(5-Phospho-D-ribosylaminoformimino)-1-(5-phosphoribosyl)-imidazole-4-carboxamide. Phosphoribosyl-AMP + H2O <=> 5-(5-Phospho-D-ribosylaminoformimino)-1-(5-phosphoribosyl)-imidazole-4-carboxamide (R04037, EC 3.5.4.19). Catalysed by phosphoribosyl-AMP cyclohydrolase: hisI (TspCOW1_23590).
4. 5-(5-Phospho-D-ribosylaminoformimino)-1-(5-phosphoribosyl)-imidazole-4-carboxamide <=> N-(5'-Phospho-D-1'-ribulosylformimino)-5-amino-1-(5''-phospho-D-ribosyl)-4-imidazolecarboxamide (R04640, EC 5.3.1.16). Catalysed by phosphoribosylformimino-5-aminoimidazole carboxamide ribotide isomerase: hisA (TspCOW1_23570).
5. N-(5'-Phospho-D-1'-ribulosylformimino)-5-amino-1-(5''-phospho-D-ribosyl)-4-imidazolecarboxamide => D-erythro-1-(Imidazol-4-yl)glycerol 3-phosphate. N-(5'-Phospho-D-1'-ribulosylformimino)-5-amino-1-(5''-phospho-D-ribosyl)-4-imidazolecarboxamide + L-Glutamine <=> D-erythro-1-(Imidazol-4-yl)glycerol 3-phosphate + 1-(5'-Phosphoribosyl)-5-amino-4-imidazolecarboxamide + L-Glutamate (R04558, EC 4.3.2.10). Catalysed by imidazole glycerol-phosphate synthase subunit HisF: hisF (TspCOW1_23580); imidazole glycerol-phosphate synthase subunit HisH: hisH1 (TspCOW1_23560).
6. D-erythro-1-(Imidazol-4-yl)glycerol 3-phosphate => 3-(Imidazol-4-yl)-2-oxopropyl phosphate. D-erythro-1-(Imidazol-4-yl)glycerol 3-phosphate <=> 3-(Imidazol-4-yl)-2-oxopropyl phosphate + H2O (R03457, EC 4.2.1.19). Catalysed by imidazoleglycerol-phosphate dehydratase: hisB (TspCOW1_23550).
7. 3-(Imidazol-4-yl)-2-oxopropyl phosphate <=> L-Histidinol phosphate. L-Histidinol phosphate + 2-Oxoglutarate <=> 3-(Imidazol-4-yl)-2-oxopropyl phosphate + L-Glutamate (R03243, EC 2.6.1.9). Catalysed by histidinol-phosphate aminotransferase: hisC2 (TspCOW1_04600), hisC1 (TspCOW1_16210).
8. L-Histidinol phosphate => L-Histidinol. L-Histidinol phosphate + H2O <=> L-Histidinol + Orthophosphate (R03013, EC 3.1.3.15). Catalysed by histidinol-phosphatase: TspCOW1_30460.
9. L-Histidinol => L-Histidinal. L-Histidinol + NAD+ <=> L-Histidinal + NADH + H+ (R03012, EC 1.1.1.23). Catalysed by histidinol dehydrogenase: hisD (TspCOW1_16220).
10. L-Histidinal => L-Histidine. L-Histidinal + H2O + NAD+ <=> L-Histidine + NADH + H+ (R01163, EC 1.1.1.23). Catalysed by histidinol dehydrogenase: hisD.

Further reactions:
L-Glutamate + L-Cysteine => gamma-L-Glutamyl-L-cysteine. ATP + L-Glutamate + L-Cysteine <=> ADP + Orthophosphate + gamma-L-Glutamyl-L-cysteine (R00894, EC 6.3.2.2). Catalysed by glutamate---cysteine ligase: TspCOW1_27910.
L-Histidine => Hercynine. L-Histidine + 3 S-Adenosyl-L-methionine + H+ <=> Hercynine + 3 S-Adenosyl-L-homocysteine (R01169, EC 2.1.1.44). Catalysed by L-histidine Nalpha-methyltransferase: TspCOW1_10360.

The pathway described above: Histidine metabolism - Thiohalobacter sp. COW1
KEGG pathway thic00340
Class: Metabolism > Amino acid metabolism

Modules complete in this genome:
Histidine biosynthesis, PRPP => histidine (M00026)
